CTP biosynthesis via salvage pathway in Aspergillus sydowii CBS 593.65

Class: Pyrimidine metabolism. Proteins placed by automatic annotation (unreviewed entries).

Sub-pathway: CTP from cytidine
Step 1 of 3: uridine/cytidine kinase (EC 2.7.1.48). Genes: ASPSYDRAFT_45851 (A0A1L9TEN5)
  uridine + ATP = UMP + ADP + H(+) [RHEA:16825]
  cytidine + ATP = CMP + ADP + H(+) [RHEA:24674]
